L-isoleucine biosynthesis in Rodentibacter myodis

Class: Amino-acid biosynthesis. Proteins placed by automatic annotation (unreviewed entries).

Sub-pathway: 2-oxobutanoate from L-threonine
Step 1 of 1: threonine ammonia-lyase (EC 4.3.1.19). Genes: ilvA (BKL49_11515, A0A1V3JGJ8)
  L-threonine = 2-oxobutanoate + NH4(+) [RHEA:22108]

Sub-pathway: L-isoleucine from 2-oxobutanoate
Step 1 of 4: acetolactate synthase (EC 2.2.1.6). Genes: BKL49_11500 (A0A1V3JFP5), BKL49_07755 (A0A1V3JN20), BKL49_07760 (A0A1V3JPJ2)
  2 pyruvate + H(+) = (2S)-2-acetolactate + CO2 [RHEA:25249]
Step 2 of 4: ketol-acid reductoisomerase (NADP(+)) (EC 1.1.1.86); ketol-acid reductoisomerase [NAD(P)(+)] (EC 1.1.1.383). Genes: ilvC (BKL49_08255, A0A1V3JNS8)
  (2R)-2,3-dihydroxy-3-methylbutanoate + NADP(+) = (2S)-2-acetolactate + NADPH + H(+) [RHEA:22068]
  (2R,3R)-2,3-dihydroxy-3-methylpentanoate + NADP(+) = (S)-2-ethyl-2-hydroxy-3-oxobutanoate + NADPH + H(+) [RHEA:13493]
Step 3 of 4: dihydroxy-acid dehydratase (EC 4.2.1.9). Genes: ilvD (BKL49_11510, A0A1V3JG34)
  (2R)-2,3-dihydroxy-3-methylbutanoate = 3-methyl-2-oxobutanoate + H2O [RHEA:24809]
  (2R,3R)-2,3-dihydroxy-3-methylpentanoate = (S)-3-methyl-2-oxopentanoate + H2O [RHEA:27694]
Step 4 of 4: branched-chain-amino-acid transaminase (EC 2.6.1.42). Genes: BKL49_06160 (A0A1V3JQR3)
  L-isoleucine + 2-oxoglutarate = (S)-3-methyl-2-oxopentanoate + L-glutamate [RHEA:24801]
  L-valine + 2-oxoglutarate = 3-methyl-2-oxobutanoate + L-glutamate [RHEA:24813]
  L-leucine + 2-oxoglutarate = 4-methyl-2-oxopentanoate + L-glutamate [RHEA:18321]
